A KEGG organism pathway
Organism: Periplaneta americana (American cockroach) (Eukaryotes > Animals > Insects > other Insecta)
Derived from the reference map by orthology, which does not show that the pathway is active here.

Reaction sequence 1:
1. L-Tyrosine <=> 3-(4-Hydroxyphenyl)pyruvate. L-Tyrosine + 2-Oxoglutarate <=> 3-(4-Hydroxyphenyl)pyruvate + L-Glutamate (R00734, EC 2.6.1.1, 2.6.1.5). Catalysed by tyrosine aminotransferase: Tat (138696260); aspartate aminotransferase, cytoplasmic: 138697559, 138697560, 138697561, 138697562, 138697563; aspartate aminotransferase, mitochondrial: Got2 (138694776).
2. 3-(4-Hydroxyphenyl)pyruvate => Homogentisate. 3-(4-Hydroxyphenyl)pyruvate + Oxygen <=> Homogentisate + CO2 (R02521, EC 1.13.11.27). Catalysed by 4-hydroxyphenylpyruvate dioxygenase: Hpd (138702836).
3. Homogentisate => 4-Maleylacetoacetate. Homogentisate + Oxygen <=> 4-Maleylacetoacetate (R02519, EC 1.13.11.5). Catalysed by homogentisate 1,2-dioxygenase: hgo (138712248).
4. 4-Maleylacetoacetate <=> 4-Fumarylacetoacetate (R03181, EC 5.2.1.2). Catalysed by maleylacetoacetate isomerase: 138693130.
5. 4-Fumarylacetoacetate => Acetoacetate + Fumarate. Acetoacetate + Fumarate <=> 4-Fumarylacetoacetate + H2O (R01364, EC 3.7.1.2). Catalysed by fumarylacetoacetase: Faa (138715048).

Reaction sequence 2 (genes listed for only part of it):
1. L-Tyrosine => 3,4-Dihydroxy-L-phenylalanine. Tetrahydrobiopterin + L-Tyrosine + Oxygen <=> 3,4-Dihydroxy-L-phenylalanine + Dihydrobiopterin + H2O (R01815, EC 1.14.16.2). Catalysed by tyrosine 3-monooxygenase: ple (138702821).
2. 3,4-Dihydroxy-L-phenylalanine => Dopamine. 3,4-Dihydroxy-L-phenylalanine <=> Dopamine + CO2 (R02080, EC 4.1.1.28). Catalysed by aromatic-L-amino-acid/L-tryptophan decarboxylase: 138706390, 138706391, Ddc (138706393).
3. Dopamine => L-Noradrenaline. Dopamine + 2 Ascorbate + Oxygen <=> L-Noradrenaline + 2 Monodehydroascorbate + H2O (R02535, EC 1.14.17.1). Catalysed by dopamine beta-monooxygenase: Tbh (138696188).
4. L-Noradrenaline => L-Adrenaline. Reaction R02533. No gene is listed for this step.

Further reactions:
L-Tyrosine => Tyramine. L-Tyrosine <=> Tyramine + CO2 (R00736, EC 4.1.1.28). Catalysed by aromatic-L-amino-acid/L-tryptophan decarboxylase: 138706390, 138706391, Ddc.
Tyramine => 4-Hydroxyphenylacetaldehyde. Tyramine + H2O + Oxygen <=> 4-Hydroxyphenylacetaldehyde + Ammonia + Hydrogen peroxide (R02382, EC 1.4.3.4). Catalysed by monoamine oxidase: 138693039, 138693362.
3-Fumarylpyruvate => Pyruvate + Fumarate. 3-Fumarylpyruvate + H2O <=> Fumarate + Pyruvate (R01085, EC 3.7.1.5). Catalysed by acylpyruvate hydrolase: 138697528, 138697529.
3-(4-Hydroxyphenyl)pyruvate <=> 2-Hydroxy-3-(4-hydroxyphenyl)propenoate (R03342, EC 5.3.2.1). Catalysed by phenylpyruvate tautomerase: 138701109.
Dopamine => 3,4-Dihydroxyphenylacetaldehyde. Dopamine + H2O + Oxygen <=> 3,4-Dihydroxyphenylacetaldehyde + Ammonia + Hydrogen peroxide (R04300, EC 1.4.3.4). Catalysed by monoamine oxidase: 138693039, 138693362.
3-Methoxytyramine => 3-Methoxy-4-hydroxyphenylacetaldehyde. 3-Methoxytyramine + H2O + Oxygen <=> 3-Methoxy-4-hydroxyphenylacetaldehyde + Hydrogen peroxide + Ammonia (R04890, EC 1.4.3.4). Catalysed by monoamine oxidase: 138693039, 138693362.
L-Noradrenaline => 3,4-Dihydroxymandelaldehyde. L-Noradrenaline + H2O + Oxygen <=> 3,4-Dihydroxymandelaldehyde + Ammonia + Hydrogen peroxide (R02532, EC 1.4.3.4). Catalysed by monoamine oxidase: 138693039, 138693362.
L-Normetanephrine => 3-Methoxy-4-hydroxyphenylglycolaldehyde. L-Normetanephrine + H2O + Oxygen <=> 3-Methoxy-4-hydroxyphenylglycolaldehyde + Ammonia + Hydrogen peroxide (R04893, EC 1.4.3.4). Catalysed by monoamine oxidase: 138693039, 138693362.
L-Adrenaline => 3,4-Dihydroxymandelaldehyde. L-Adrenaline + H2O + Oxygen <=> 3,4-Dihydroxymandelaldehyde + Methylamine + Hydrogen peroxide (R02919, EC 1.4.3.4). Catalysed by monoamine oxidase: 138693039, 138693362.
L-Metanephrine => 3-Methoxy-4-hydroxyphenylglycolaldehyde. L-Metanephrine + H2O + Oxygen <=> 3-Methoxy-4-hydroxyphenylglycolaldehyde + Hydrogen peroxide + Methylamine (R04894, EC 1.4.3.4). Catalysed by monoamine oxidase: 138693039, 138693362.
3,4-Dihydroxyphenylethyleneglycol <=> 3,4-Dihydroxymandelaldehyde. 3,4-Dihydroxyphenylethyleneglycol + NAD+ <=> 3,4-Dihydroxymandelaldehyde + NADH + H+ (R04880, EC 1.1.1.1). Catalysed by S-(hydroxymethyl)glutathione dehydrogenase / alcohol dehydrogenase: Fdh (138712538).

Other genes on the map:
138701054: aromatic-L-amino-acid decarboxylase-like [K22329; EC 4.1.1.25]
138701055: aromatic-L-amino-acid decarboxylase-like [K22329; EC 4.1.1.25]
138701056: aromatic-L-amino-acid decarboxylase-like [K22329; EC 4.1.1.25]
138702158: aromatic-L-amino-acid decarboxylase-like [K22329; EC 4.1.1.25]

The pathway described above: Tyrosine metabolism - Periplaneta americana (American cockroach)
KEGG pathway pame00350
Class: Metabolism > Amino acid metabolism

Modules complete in this genome:
Tyrosine degradation, tyrosine => homogentisate (M00044)
